# Vesicle trafficking > Golgi-ER retrograde trafficking > Coat protein I (COPI) coatomer machinery > coat protein complex > subunit alpha

Organism: Trifolium pratense
Source: MapMan bin assignment (PLAZA 5.0)

Genes assigned to this bin (2):
- TPR.G30498
- TPR.G37769

Identifier: 22.2.1.1.1
Parent bin: Vesicle trafficking > Golgi-ER retrograde trafficking > Coat protein I (COPI) coatomer machinery > coat protein complex
